Sphingolipid catabolism

Organism: Rattus norvegicus
Source: Reactome R-RNO-9845614; GO: sphingolipid catabolic process (GO:0030149)

Inferred computationally, by protein orthology, from the curated human pathway; names of forms and residue numbers follow that pathway's proteins.

PMID: 20919643

Part of: Sphingolipid metabolism

Steps, following the curated links (steps without a link are placed after those that make their inputs):

Step 1. PXLP-SGPL1 cleaves sphingoid-1-phosphates
Equation: S1P,SPAP → PETA + HXAL,HD2NAL
Takes place in: cytosol
Catalysed by: PXLP-SGPL1 [endoplasmic reticulum membrane], sphinganine-1-phosphate aldolase activity (EC 4.1.2.27)
Where:
  S1P,SPAP = any of C18-S1P, SPAP
  C18-S1P = sphingosine 1-phosphate(1-)
  SPAP = sphinganine 1-phosphate(1-)
  PETA = O-phosphoethanolamine
  HXAL,HD2NAL = any of HXAL, HD2NAL
  HXAL = hexadecanal
  HD2NAL = trans-hexadec-2-enal
  PXLP-SGPL1: with N6-pyridoxal phosphate-L-lysine at 353
PMID: 30090628, 18558101, 11018465, 30635364
Follows, from another pathway: SPHK1 phosphorylates sphingoid (in Sphingolipid de novo biosynthesis); SPHK2 phosphorylates sphingoid (in Sphingolipid de novo biosynthesis)
Leads to: step 2, step 3, step 4

Step 2. ALDH3A2-1 oxidises HD2NAL to PALM
Equation: NAD + H2O + HD2NAL → PALM + H+ + NADH
Takes place in: cytosol
Catalysed by: ALDH3A2-1 dimer [endoplasmic reticulum membrane], aldehyde dehydrogenase (NAD+) activity (EC 1.2.1.3)
Where:
  PALM = hexadecanoate
  ALDH3A2-1 dimer = complex of 2 ALDH3A2-1 (Aldh3a2)
PMID: 22633490, 9133646, 11306053, 8528251, 19965611, 17510064, 9829906

Step 3. ALDH3B2 oxidises HXAL to PALM
Equation: NAD [cytosol] + HXAL [lipid droplet] + H2O [cytosol] → H+ [cytosol] + NADH [cytosol] + PALM [lipid droplet]
Catalysed by: ALDH3B2 {S-geranylgeranyl-L-cysteine at 382} [lipid droplet], aldehyde dehydrogenase [NAD(P)+] activity (EC 1.2.1.5)
PMID: 25286108, 23721920

Step 4. ALDH3B1 oxidises HXAL to PALM
Equation: NAD + H2O + HXAL → PALM + H+ + NADH
Takes place in: cytosol
Catalysed by: Aldh3b1 {S-palmitoyl-L-cysteine at 463, S-geranylgeranyl-L-cysteine at 465} [plasma membrane], aldehyde dehydrogenase [NAD(P)+] activity (EC 1.2.1.5)
PMID: 23721920, 17382292, 20699116

Step 5. SGPP1,2 dephosphorylate sphingoid-1-phosphates
Equation: S1P [cytoplasm] + H2O [cytosol] → Pi [cytosol] + SPG [cytosol]
Catalysed by: SGPP [endoplasmic reticulum membrane], sphingosine-1-phosphate phosphatase activity
Where:
  S1P = sphingoid 1-phosphate(1-)
  SPG = sphingoid base(1+)
  SGPP = any of SGPP1, SGPP2
PMID: 12815058, 12411432, 16782891
Follows, from another pathway: SPHK1 phosphorylates sphingoid (in Sphingolipid de novo biosynthesis); SPHK2 phosphorylates sphingoid (in Sphingolipid de novo biosynthesis)

Step 6. ACER1 hydrolyzes ceramide (endoplasmic reticulum)
Equation: ceramide [endoplasmic reticulum membrane] + H2O [cytosol] → RCOO- [cytosol] + SPG [cytosol]
Catalysed by: ACER1 [endoplasmic reticulum membrane], N-acylsphingosine amidohydrolase activity (EC 3.5.1.23)
Where:
  ceramide = N-acylsphingoid
  RCOO- = fatty acid anion
PMID: 32498325, 18619555, 31817238, 26286360, 17713573, 27126290
Follows, from another pathway: DEGS1 dehydrogenates dihydroceramide (in Sphingolipid de novo biosynthesis); SMPD4 hydrolyzes sphingomyelin (ER membrane) (in Glycosphingolipid catabolism)
Leads on, in another pathway, to: SPHK2 phosphorylates sphingoid (in Sphingolipid de novo biosynthesis); SPHK1 phosphorylates sphingoid (in Sphingolipid de novo biosynthesis)

Step 7. PLPP1,2,3 dephosphorylate cytosolic sphingosine-1-phosphate
Equation: C18-S1P [cytosol] + H2O [cytosol] → sphingosine [cytoplasm] + Pi [cytosol]
Catalysed by: LPP [plasma membrane], sphingosine-1-phosphate phosphatase activity
Where:
  LPP = any of PLPP1, PLPP2, PLPP3
PMID: 25814022, 9705349, 32887262
Follows, from another pathway: SPHK1 phosphorylates sphingoid (in Sphingolipid de novo biosynthesis); SPHK2 phosphorylates sphingoid (in Sphingolipid de novo biosynthesis)
Leads on, in another pathway, to: SPHK2 phosphorylates sphingoid (in Sphingolipid de novo biosynthesis); SPHK1 phosphorylates sphingoid (in Sphingolipid de novo biosynthesis)

Step 8. PLPP1 dephosphorylates extracellular sphingosine-1-phosphate
Equation: C18-S1P [extracellular region] + H2O [extracellular region] → sphingosine [cytoplasm] + Pi [extracellular region]
Catalysed by: PLPP1 [plasma membrane], sphingosine-1-phosphate phosphatase activity
PMID: 25814022, 9705349, 17379599
Follows, from another pathway: SPNS2,MFSD2B transport S1P from cytosol to extracellular region (in Sphingolipid de novo biosynthesis); ABCC1,ABCG2 transport C18-S1P to extracellular region (in Sphingolipid de novo biosynthesis)

Step 9. ACER3 hydrolyzes phytoceramide
Equation: phytoceramide-C16 [endoplasmic reticulum membrane] + H2O [cytosol] → RCOO- [cytosol] + phytosphingosine [cytosol]
Catalysed by: ACER3:Ca2+:Zn2+ [endoplasmic reticulum membrane], N-acylsphingosine amidohydrolase activity (EC 3.5.1.23)
Where:
  phytoceramide-C16 = N-acylphytosphingosine
  ACER3:Ca2+:Zn2+ = complex of ACER3, Ca2+, Zn2+
PMID: 32498325, 18619555, 31817238, 26286360, 30575723, 20068046, 11356846
Follows, from another pathway: DEGS2 oxygenates dihydroceramide (in Sphingolipid de novo biosynthesis)

Step 10. ACER2 hydrolyzes ceramide (Golgi)
Equation: ceramide [Golgi membrane] + H2O [cytosol] → RCOO- [cytosol] + SPG [cytosol]
Catalysed by: ACER2 [Golgi membrane], N-acylsphingosine amidohydrolase activity (EC 3.5.1.23)
PMID: 32498325, 18619555, 31817238, 26286360, 16940153, 20089856, 29229990

Participating genes (12): Acer1, Acer2, Acer3, Aldh3a2, Aldh3b1, Aldh3b2, Plpp1, Plpp2, Plpp3, Sgpl1, Sgpp1, Sgpp2